Organism: Zostera marina
Source: MapMan bin assignment (PLAZA 5.0)

Genes assigned to this bin (1):
- Zosma03g08880

MapMan bin: Cell cycle organisation > organelle division > plastid division > FtsZ prokaryotic-tubulin filaments > component FtsZ1
Identifier: 13.6.1.1.1
Parent bin: Cell cycle organisation > organelle division > plastid division > FtsZ prokaryotic-tubulin filaments
